# Lipid metabolism > lipid A biosynthesis > lipid-A-disaccharide synthase (LpxB)

Organism: Oryza sativa Kitaake
Source: MapMan bin assignment (PLAZA 5.0)

Genes assigned to this bin (1):
- OsKitaake01g327500

Identifier: 5.6.4
Parent bin: Lipid metabolism > lipid A biosynthesis
